AGORA2 Bacteroides fragilis ERR2221134: Tyrosine metabolism
Organism: Bacteroides fragilis ERR2221134
5 reactions and 8 genes.

reaction | equation | compartment | EC | gene rule | PMID
PACCOAL2r: phenylacetate-CoA ligase (hydroxyphenylacetate) | 4-hydroxyphenylacetate + ATP + CoA <=> AMP + 4-Hydroxyphenylacetyl-CoA + Diphosphate | cytosol | 6.2.1.- | - | -
IOR3: indolepyruvate ferredoxin oxidoreductase (hydroxyphenylpyvurate) | 3-(4-hydroxyphenyl)pyruvate + CoA + Oxidized ferredoxin + H+ <=> CO2 + Reduced ferredoxin + 4-Hydroxyphenylacetyl-CoA | cytosol | 1.2.7.8 | - | -
PPND: prephenate dehydrogenase | NAD+ + Prephenate => 3-(4-hydroxyphenyl)pyruvate + CO2 + NADH | cytosol | 1.3.1.12 | ERR2221134.contigs.RAST.CDS.138 | -
TYRTA: Tyrosine Transaminase | 2-Oxoglutarate + L-tyrosine <=> 3-(4-hydroxyphenyl)pyruvate + L-glutamate | cytosol | 2.6.1.1, 2.6.1.5, 2.6.1.57, 2.6.1.9 | (ERR2221134.contigs.RAST.CDS.3710 or ERR2221134.contigs.RAST.CDS.732 or ERR2221134.contigs.RAST.CDS.3484 or ERR2221134.contigs.RAST.CDS.3846 or ERR2221134.contigs.RAST.CDS.136 or ERR2221134.contigs.RAST.CDS.423) or ERR2221134.contigs.RAST.CDS.136 or (ERR2221134.contigs.RAST.CDS.2410 and unknown gene) | -
PPND2: PrephenateNADP+ oxidoreductase(decarboxylating) | NADP+ + Prephenate => 3-(4-hydroxyphenyl)pyruvate + CO2 + NADPH | cytosol | 1.3.1.13 | ERR2221134.contigs.RAST.CDS.138 | -